Oleoresin monoterpene volatiles biosynthesis

Organism: Chenopodium quinoa
Source: Plant Reactome R-CQI-1119593; GO: monoterpene biosynthetic process (GO:0043693)

Inferred computationally, by protein orthology, from the curated rice pathway; names of forms and residue numbers follow that pathway's proteins.

Part of: Secondary metabolism

Steps:

Step 1: (-)-(4S)-limonene synthase
Reaction: GPP -> (-)-limonene + PPi
Compartment: plastid stroma
Catalyst: Homologues of exostosin family protein (LOC_OS01G01780.1), (4S)-limonene synthase activity (EC 4.2.3.16)
Where:
  GPP = geranyl diphosphate
  (-)-limonene = (4S)-limonene
  Homologues of exostosin family protein (LOC_OS01G01780.1) = any of LOC110732359, LOC110722822

Participating genes (2): LOC110722822, LOC110732359